Pathway: Phototransduction - fly - Bactrocera dorsalis (oriental fruit fly)
KEGG pathway bdr04745
Organism: Bactrocera dorsalis (oriental fruit fly) (Eukaryotes > Animals > Insects > Diptera)
Genes are placed on KEGG's reference pathway by orthology. The organism may not use every step.
Class: Organismal Systems > Sensory system

Interactions and regulation (reference wiring, genes placed by orthology)
  Key: -> activation, -| inhibition, => induced expression, =| repressed expression, --- binding, -+- dissociation, ..> indirect effect, -/- lost interaction, ... state change.
  Trpgamma/trp --- inaD
  inaD --- Eip63F-1/105233813 [CALM]/125777722 [CALM]; trpl
  Eip63F-1/105233813 [CALM]/125777722 [CALM] --- ninaC
  ninaC --- 105222768 [ACTB_G1]
  Plc21C/norpA --- inaD
  inaC/105223560 [PRKCA]/109579532 [PRKCA] --- inaD
  Arr2 --- ninaC
  CaMKII -| Arr2 (phosphorylation)
  Arr2 -| ninaE
  ninaE -> Gbeta76C group (Gbeta76C, Ggamma30A, 105222892 [GNAQ], 105222909 [GNAQ])
  Gbeta76C group -> Plc21C/norpA
  Plc21C/norpA -> Diacylglycerol; D-myo-Inositol 1,4,5-trisphosphate
  Diacylglycerol -> inaC/105223560 [PRKCA]/109579532 [PRKCA]
  inaC/105223560 [PRKCA]/109579532 [PRKCA] -> Trpgamma/trp (phosphorylation)
  D-myo-Inositol 1,4,5-trisphosphate -> Itpr
  Arachidonate -> Trpgamma/trp
  Calcium cation -> inaC/105223560 [PRKCA]/109579532 [PRKCA]
  Gprk1 -| ninaE (phosphorylation)
  Calcium cation --- Eip63F-1/105233813 [CALM]/125777722 [CALM]
  Arr2 ... Arr2
  Calcium cation ..> Trpgamma/trp
  rdgC -> ninaE (dephosphorylation)
  ninaE --- (3R)-11-cis-3-Hydroxyretinal/(3S)-11-cis-3-Hydroxyretinal
  Gprk1 -| ninaE
  ninaE --- (3R)-all-trans-3-Hydroxyretinal/(3S)-all-trans-3-Hydroxyretinal

Genes
  ninaE (105230905): opsin Rh1 [K13802]
  105222892: guanine nucleotide-binding protein G(q) subunit alpha isoform X3 [K04634]
  105222909: guanine nucleotide-binding protein subunit alpha-11-like isoform X1 [K04634]
  Gbeta76C (105225234): guanine nucleotide-binding protein subunit beta-2 [K07972]
  Ggamma30A (105232251): guanine nucleotide-binding protein subunit gamma-e [K04547]
  Plc21C (105232848): 1-phosphatidylinositol 4,5-bisphosphate phosphodiesterase classes I and II isoform X1 [K05858; EC 3.1.4.11]
  norpA (105232178): 1-phosphatidylinositol 4,5-bisphosphate phosphodiesterase isoform X1 [K05858; EC 3.1.4.11]
  Trpgamma (105228773): transient receptor potential-gamma protein [K04967]
  trp (105221897): transient receptor potential protein [K04967]
  trpl (105233243): transient-receptor-potential-like protein isoform X2 [K13803]
  inaD (105225379): inactivation-no-after-potential D protein [K13804]
  inaC (105233410): LOW QUALITY PROTEIN: protein kinase C, eye isozyme [K02677; EC 2.7.11.13]
  105223560: protein kinase C, brain isozyme isoform X1 [K02677; EC 2.7.11.13]
  109579532: protein kinase C, brain isozyme-like [K02677; EC 2.7.11.13]
  105233813: calmodulin [K02183]
  125777722: calmodulin-like [K02183]
  Eip63F-1 (105225287): calcium-binding protein E63-1 isoform X1 [K02183]
  ninaC (105222936): neither inactivation nor afterpotential protein C isoform X1 [K08834; EC 2.7.11.1]
  105222768: actin, cytoplasmic A3a [K05692]
  Arr2 (105223942): phosrestin-1 [K13805]
  Itpr (105229928): inositol 1,4,5-trisphosphate receptor isoform X1 [K04958]
  Gprk1 (105226853): G protein-coupled receptor kinase 1 [K00910; EC 2.7.11.15]
  CaMKII (105233049): calcium/calmodulin-dependent protein kinase type II alpha chain isoform X1 [K04515; EC 2.7.11.17]
  inaE (105228248): uncharacterized protein LOC105228248 isoform X1 [K13806; EC 3.1.1.116]
  rdgC (105227342): serine/threonine-protein phosphatase rdgC isoform X3 [K13807; EC 3.1.3.16]
